Pyridoxine 5'-phosphate biosynthesis in Pseudooceanicola atlanticus

Class: Cofactor biosynthesis. Proteins placed by automatic annotation (unreviewed entries).

Sub-pathway: pyridoxine 5'-phosphate from D-erythrose 4-phosphate
Step 5 of 5: pyridoxine 5'-phosphate synthase (EC 2.6.99.2). Genes: pdxJ (ATO9_00810, A0A0A0ELL9)
  3-amino-2-oxopropyl phosphate + 1-deoxy-D-xylulose 5-phosphate = pyridoxine 5'-phosphate + phosphate + 2 H2O + H(+) [RHEA:15265]
